L-lysine degradation via saccharopine pathway in Pedobacter puniceus

Class: Amino-acid degradation. Proteins placed by automatic annotation (unreviewed entries).

Sub-pathway: glutaryl-CoA from L-lysine
Step 6 of 6: dihydrolipoyllysine-residue succinyltransferase (EC 2.3.1.61). Genes: odhB (GJJ64_11690, A0A7K0FQW0)
  N(6)-[(R)-dihydrolipoyl]-L-lysyl-[protein] + succinyl-CoA = N(6)-[(R)-S(8)-succinyldihydrolipoyl]-L-lysyl-[protein] + CoA [RHEA:15213]
